# Amycolatopsis japonica MG417-CF17

Carbohydrate-active enzymes of this genome, by CAZy family (locus or protein name [GenBank protein]).
Taxonomy ID: 208439
Lineage: cellular organisms; Bacteria; Bacillati; Actinomycetota; Actinomycetes; Pseudonocardiales; Pseudonocardiaceae; Amycolatopsis; group; Amycolatopsis japonica
Glycoside Hydrolases (GH) in 106 proteins; GlycosylTransferases (GT) in 84 proteins; Polysaccharide Lyases (PL) in 6 proteins; Carbohydrate Esterases (CE) in 7 proteins; Auxiliary Activitys (AA) in 3 proteins; Carbohydrate-Binding Modules (CBM) in 47 proteins

GH1 (6): AJAP_17705 (Bgla3) [AIG76409.1]; AJAP_13180 (BglS) [AIG75517.1]; AJAP_03205 (Bgla2) [AIG73567.1]; AJAP_00415 (Bgla1) [AIG73021.1]; AJAP_17275 [AIG76323.1]; AJAP_19830 [AIG76827.1]
GH2 (2): AJAP_17365 (fragment) [AIG76341.1]; AJAP_21835 [AIG77225.1]
GH2+CBM35 (1): AJAP_13860 (CsxA) [AIG75653.1]
GH2+CBM42+CBM42 (1): AJAP_17970 [AIG76462.1]
GH3 (5): AJAP_32910 [AIG79396.1]; AJAP_15280 [AIG75932.1]; AJAP_39560 [AIG80692.1]; AJAP_04360 (fragment) [AIG73794.1]; AJAP_34900 [AIG79787.1]
GH4 (1): AJAP_33835 (CelF) [AIG79575.1]
GH5 (2): AJAP_23210 [AIG77495.1]; AJAP_19810 (Cele2) [AIG76823.1]
GH6 (1): AJAP_38850 (Cela1) [AIG80552.1]
GH8 (1): AJAP_31495 [AIG79121.1]
GH9 (1): AJAP_34445 [AIG79696.1]
GH13 (2): AJAP_21635 [AIG77185.1]; AJAP_29950 [AIG78820.1]
GH15 (3): AJAP_02225 [AIG73375.1]; AJAP_32245 [AIG79263.1]; AJAP_38835 [AIG80549.1]
GH15+CBM20 (1): AJAP_15665 [AIG76006.1]
GH16+CBM13 (1): AJAP_03195 [AIG73565.1]
GH16+CBM6 (1): AJAP_00690 [AIG73075.1]
GH18 (4): AJAP_24440 (Chia2) [AIG77737.1]; AJAP_34465 [AIG79700.1]; AJAP_22730 [AIG77401.1]; AJAP_26680 (Chic2) [AIG78183.1]
GH18+CBM12 (1): AJAP_25340 [AIG77916.1]
GH20 (2): AJAP_03860 [AIG73696.1]; AJAP_14065 [AIG75694.1]
GH20+CBM5 (1): AJAP_29395 [AIG78712.1]
GH25 (5): AJAP_03905 [AIG73705.1]; AJAP_40610 (AcM) [AIG80898.1]; AJAP_06560 [AIG74230.1]; AJAP_40605 [AIG80897.1]; AJAP_42355 [AIG81242.1]
GH27+CBM51 (2): AJAP_23110 [AIG77475.1]; AJAP_05700 [AIG74059.1]
GH28 (1): AJAP_04570 [AIG73836.1]
GH29 (2): AJAP_02720 [AIG73470.1]; AJAP_21740 [AIG77206.1]
GH29+CBM32+CBM35+CBM35 (1): AJAP_13915 [AIG75664.1]
GH31 (1): AJAP_13575 [AIG75596.1]
GH33 (1): AJAP_24045 [AIG77658.1]
GH35 (1): AJAP_17620 (LacZ) [AIG76392.1]
GH36 (1): AJAP_20810 (GalA) [AIG77022.1]
GH39 (2): AJAP_15675 [AIG76008.1]; AJAP_40080 [AIG80795.1]
GH43 (3): AJAP_20925 [AIG77044.1]; AJAP_12115 [AIG75305.1]; AJAP_22755 [AIG77406.1]
GH43+CBM42 (1): AJAP_17360 [AIG76340.1]
GH46 (1): AJAP_30805 (CsN) [AIG78983.1]
GH51 (2): AJAP_17615 (AbfA) [AIG76391.1]; AJAP_17355 [AIG76339.1]
GH57 (1): AJAP_08070 [AIG74521.1]
GH64 (1): AJAP_38780 [AIG80539.1]
GH65 (1): AJAP_11545 [AIG75194.1]
GH75 (1): AJAP_36880 [AIG80174.1]
GH76 (2): AJAP_41095 [AIG80995.1]; AJAP_33105 [AIG79434.1]
GH84 (1): AJAP_22360 [AIG77328.1]
GH88 (1): AJAP_31385 [AIG79099.1]
GH92 (2): AJAP_18455 [AIG76557.1]; AJAP_07725 [AIG74455.1]
GH93 (1): AJAP_36710 [AIG80140.1]
GH95 (2): AJAP_14450 [AIG75768.1]; AJAP_14445 [AIG75767.1]
GH105 (1): AJAP_31350 [AIG79092.1]
GH109 (1): AJAP_22000 [AIG77258.1]
GH141 (1): AJAP_18390 [AIG76544.1]
GH171 (1): AJAP_39565 [AIG80693.1]
GH178 (1): AJAP_24975 [AIG77843.1]
GH184 (5): AJAP_07455 [AIG74403.1]; AJAP_38485 [AIG80483.1]; AJAP_33660 [AIG79540.1]; AJAP_27770 [AIG78399.1]; AJAP_10135 [AIG74924.1]
GHnc (9): AJAP_03935 [AIG73711.1]; AJAP_14710 [AIG75820.1]; AJAP_26590 [AIG78165.1]; AJAP_04165 [AIG73756.1]; AJAP_19130 [AIG76689.1]; AJAP_11645 [AIG75214.1]; AJAP_16995 [AIG76267.1]; AJAP_04205 [AIG73764.1]; AJAP_40795 [AIG80935.1]
GHnc+CBM50 (1): AJAP_02495 [AIG73425.1]
GT1 (17): AJAP_40895 [AIG80955.1]; AJAP_12385 [AIG75359.1]; AJAP_15500 [AIG75974.1]; AJAP_06410 [AIG74200.1]; AJAP_12965 [AIG75474.1]; AJAP_15325 [AIG75941.1]; AJAP_16165 [AIG76106.1]; AJAP_16280 [AIG76129.1]; AJAP_18990 [AIG76661.1]; AJAP_23990 [AIG77647.1]; AJAP_31470 (OleD) [AIG79116.1]; AJAP_31940 [AIG79202.1]; AJAP_32080 [AIG79230.1]; AJAP_32090 [AIG79232.1]; AJAP_32100 [AIG79234.1]; AJAP_35050 [AIG79817.1]; AJAP_32095 [AIG79233.1]
GT2 (19): AJAP_01270 (Glft1) [AIG73191.1]; AJAP_36785 [AIG80155.1]; AJAP_34580 (WbbL) [AIG79723.1]; AJAP_23400 [AIG77532.1]; AJAP_01230 [AIG73183.1]; AJAP_40040 [AIG80787.1]; AJAP_29720 [AIG78776.1]; AJAP_35930 [AIG79993.1]; AJAP_29270 [AIG78687.1]; AJAP_19180 [AIG76699.1]; AJAP_23395 [AIG77531.1]; AJAP_01930 [AIG73316.1]; AJAP_03565 [AIG73638.1]; AJAP_04965 [AIG73913.1]; AJAP_17245 [AIG76317.1]; AJAP_31880 [AIG79190.1]; AJAP_34600 [AIG79727.1]; AJAP_40055 [AIG80790.1]; AJAP_23505 [AIG77552.1]
GT2+GTnc (2): AJAP_34605 [AIG79728.1]; AJAP_24880 [AIG77825.1]
GT4 (19): AJAP_34590 [AIG79725.1]; AJAP_23390 [AIG77530.1]; AJAP_32940 [AIG79402.1]; AJAP_36825 [AIG80163.1]; AJAP_37070 (PimC) [AIG80212.1]; AJAP_32965 [AIG79407.1]; AJAP_16575 (PimA) [AIG76183.1]; AJAP_00605 [AIG73059.1]; AJAP_36865 [AIG80171.1]; AJAP_34610 [AIG79729.1]; AJAP_34595 [AIG79726.1]; AJAP_37345 (MshA) [AIG80264.1]; AJAP_01075 [AIG73152.1]; AJAP_08040 [AIG74517.1]; AJAP_01905 [AIG73311.1]; AJAP_10895 (PimB) [AIG75069.1]; AJAP_14635 [AIG75805.1]; AJAP_24965 [AIG77841.1]; AJAP_37075 (MgtA) [AIG80213.1]
GT9 (2): AJAP_23510 [AIG77553.1]; AJAP_23435 [AIG77539.1]
GT20 (1): AJAP_38830 (OtsA) [AIG80548.1]
GT28 (1): AJAP_27355 (MurG) [AIG78317.1]
GT35 (1): AJAP_07760 (GlgP) [AIG74462.1]
GT39 (1): AJAP_03880 (PmT) [AIG73700.1]
GT51 (4): AJAP_09160 [AIG74731.1]; AJAP_39810 [AIG80742.1]; AJAP_41875 (Pbp1) [AIG81148.1]; AJAP_41880 [AIG81149.1]
GT53 (1): AJAP_31105 [AIG79043.1]
GT81 (2): AJAP_24950 [AIG77838.1]; AJAP_34425 (GpgS) [AIG79692.1]
GT87 (5): AJAP_34675 [AIG79742.1]; AJAP_34680 [AIG79743.1]; AJAP_02745 [AIG73475.1]; AJAP_19395 [AIG76742.1]; AJAP_32465 [AIG79307.1]
GT89 (2): AJAP_41820 [AIG81137.1]; AJAP_01265 [AIG73190.1]
GT119 (2): AJAP_27360 [AIG78318.1]; AJAP_00250 (RodA) [AIG72989.1]
GTnc (2): AJAP_23385 [AIG77529.1]; AJAP_01320 [AIG73201.1]
PL6 (2): AJAP_21745 [AIG77207.1]; AJAP_09035 (AlgL) [AIG74706.1]
PL8 (1): AJAP_14535 [AIG75785.1]
PL12 (1): AJAP_36840 [AIG80166.1]
PL31 (1): AJAP_33565 [AIG79521.1]
CE1 (2): AJAP_39600 (Phaz1) [AIG80700.1]; AJAP_04355 [AIG73793.1]
CE4+GT2 (1): AJAP_25320 [AIG77912.1]
CE9 (1): AJAP_40995 [AIG80975.1]
CE14 (3): AJAP_04535 [AIG73829.1]; AJAP_04940 (MshB) [AIG73908.1]; AJAP_30870 (fragment) [AIG78996.1]
AA10 (2): AJAP_33035 [AIG79420.1]; AJAP_22760 [AIG77407.1]
AA10+CBM12 (1): AJAP_41175 [AIG81011.1]
CBM2 (2): AJAP_21765 [AIG77211.1]; AJAP_18190 [AIG76506.1]
CBM2+GH18 (3): AJAP_06830 (Chic1) [AIG74283.1]; AJAP_06825 [AIG74282.1]; AJAP_20855 [AIG77031.1]
CBM2+PL31 (1): AJAP_18195 [AIG76507.1]
CBM5+GH19 (1): AJAP_35345 [AIG79876.1]
CBM6 (1): AJAP_32575 [AIG79329.1]
CBM12 (3): AJAP_32455 [AIG79305.1]; AJAP_15090 [AIG75894.1]; AJAP_21660 [AIG77190.1]
CBM13 (3): AJAP_01375 [AIG73212.1]; AJAP_20045 [AIG76870.1]; AJAP_32255 [AIG79265.1]
CBM13+GH55 (1): AJAP_31660 [AIG79154.1]
CBM16+GH18 (2): AJAP_06820 (Chi01) [AIG74281.1]; AJAP_31295 [AIG79081.1]
CBM32 (7): AJAP_32555 [AIG79325.1]; AJAP_18880 (Phoa1) [AIG76639.1]; AJAP_18885 (Phoa2) [AIG76640.1]; AJAP_00280 [AIG72994.1]; AJAP_06745 [AIG74266.1]; AJAP_11900 [AIG75264.1]; AJAP_32370 [AIG79288.1]
CBM32+CBM32+GH87 (2): AJAP_06895 [AIG74296.1]; AJAP_22285 [AIG77315.1]
CBM32+GH92 (1): AJAP_18480 [AIG76562.1]
CBM35 (2): AJAP_22075 [AIG77273.1]; AJAP_24935 [AIG77835.1]
CBM35+GH5 (1): AJAP_11650 (Cele1) [AIG75215.1]
CBM50 (2): AJAP_07390 [AIG74391.1]; AJAP_38600 [AIG80504.1]
CBM56+GH55 (1): AJAP_18240 [AIG76516.1]